Guanine degradation in Rhizobium azibense

Class: Purine metabolism. Proteins placed by automatic annotation (unreviewed entries).

Sub-pathway: xanthine from guanine
Step 1 of 1: guanine deaminase (EC 3.5.4.3). Genes: EV130_110238 (A0A4R3QJ40)
  guanine + H2O + H(+) = xanthine + NH4(+) [RHEA:14665]
